Cell cycle organisation > mitosis and meiosis > sister chromatid separation > cohesin establishment > cohesin cofactor (WAPL)
Musa acuminata, MapMan bin assignment (PLAZA 5.0)

Identifier: 13.3.4.3.1
Parent bin: Cell cycle organisation > mitosis and meiosis > sister chromatid separation > cohesin establishment

Genes assigned to this bin (2):
- Ma05_g22170
- Ma11_g20460
